Selenocysteinyl-tRNA(Sec) biosynthesis in Paraburkholderia acidisoli

Class: Aminoacyl-tRNA biosynthesis. Proteins placed by automatic annotation (unreviewed entries).

Sub-pathway: L-seryl-tRNA(Sec) from L-serine and tRNA(Sec)
Step 1 of 1: serine--tRNA ligase (EC 6.1.1.11). Genes: serS (FAZ98_10140, A0A7Z2GHS0)
  tRNA(Sec) + L-serine + ATP = L-seryl-tRNA(Sec) + AMP + diphosphate + H(+) [RHEA:42580]
  tRNA(Ser) + L-serine + ATP = L-seryl-tRNA(Ser) + AMP + diphosphate + H(+) [RHEA:12292]

Sub-pathway: selenocysteinyl-tRNA(Sec) from L-seryl-tRNA(Sec) (bacterial route)
Step 1 of 1: L-seryl-tRNA(Sec) selenium transferase (EC 2.9.1.1). Genes: selA (FAZ98_21175, A0A7Z2GMC4)
  L-seryl-tRNA(Sec) + selenophosphate + H(+) = L-selenocysteinyl-tRNA(Sec) + phosphate [RHEA:22728]
